MapMan bin: Chromatin organisation > DNA methylation > RNA-independent DNA methylation > ASI1-AIPP1-EDM2 chromatin silencing regulator complex > component AIPP1/EDM3
Species: Tripterygium wilfordii
Database: MapMan bin assignment (PLAZA 5.0)
Identifier: 12.5.2.5.2
Parent bin: Chromatin organisation > DNA methylation > RNA-independent DNA methylation > ASI1-AIPP1-EDM2 chromatin silencing regulator complex

Genes assigned to this bin (1):
- TWI38G0658
